Alanine and Aspartate Metabolism in Psychroflexus torquis ATCC 700755
Subsystem of EMBL GEMs Psychroflexus torquis ATCC 700755, a genome-scale metabolic model of Psychroflexus torquis ATCC 700755. It holds 7 reactions and 10 genes.
The model file names no subsystems; reactions are grouped by the subsystem or pathway that their identifiers have in BiGG, VMH, KEGG or MetaCyc, so a group may be only a fragment of its pathway.

1. Alanine racemase, EC 5.1.1.1
   L-Alanine ⇌ D-Alanine  (cytosol)
   Genes: WP_015024443.1

2. D-Amino acid dehydrogenase, EC 1.4.99.1
   D-Alanine + FAD + H2O → FADH2 + Ammonium + Pyruvate  (cytosol)
   Genes: WP_015025138.1

3. L-alanine transaminase, EC 2.6.1.2
   2-Oxoglutarate + L-Alanine ⇌ L-Glutamate + Pyruvate  (cytosol)
   Genes: WP_015023037.1 or WP_015024123.1 or WP_015025014.1

4. Aspartate transaminase, EC 2.6.1.1
   2-Oxoglutarate + L-Aspartate ⇌ L-Glutamate + Oxaloacetate  (cytosol)
   Genes: WP_015023037.1 or WP_015024123.1 or WP_015024998.1

5. L-asparaginase, EC 3.5.1.38
   L-Asparagine + H2O → L-Aspartate + Ammonium  (periplasm)
   Genes: WP_015024786.1

6. L-asparaginase, EC 3.5.1.38
   L-Asparagine + H2O → L-Aspartate + Ammonium  (cytosol)
   Genes: WP_015024019.1 or WP_015024786.1

7. Asparagine synthase (glutamine-hydrolysing), EC 6.3.5.4
   L-Aspartate + ATP + L-Glutamine + H2O → AMP + L-Asparagine + L-Glutamate + H+ + Diphosphate  (cytosol)
   Genes: WP_015022741.1 or WP_015024454.1